Folate transport and metabolism - Subtercola endophyticus
KEGG pathway suba04981
Organism: Subtercola endophyticus (Prokaryotes > Bacteria > Actinomycetota > Subtercola)
The steps and any description are KEGG's general ones. This genome's genes are matched to them by orthology.
Class: Organismal Systems > Digestive system

[Genes]
LQ955_00150: dihydrofolate reductase [K00287; EC 1.5.1.3]
LQ955_01000: serine hydroxymethyltransferase [K00600; EC 2.1.2.1]
LQ955_00155: thymidylate synthase [K00560; EC 2.1.1.45]
LQ955_06135: thymidylate synthase [K00560; EC 2.1.1.45]
